Organism: Amycolatopsis acidicola. Proteins placed by automatic annotation (unreviewed entries).

Sub-pathway: L-homocysteine from S-adenosyl-L-homocysteine
Step 1 of 1: adenosylhomocysteinase (EC 3.13.2.1). Genes: ahcY (FPZ12_012140, A0A5N0VAS6)
  S-adenosyl-L-homocysteine + H2O = L-homocysteine + adenosine [RHEA:21708]

Pathway: L-homocysteine biosynthesis (amino-acid biosynthesis) in Amycolatopsis acidicola.
